One subsystem of AGORA2 Eggerthella lenta C592, a genome-scale metabolic model of Eggerthella lenta C592, version 2.01: 9 reactions and 8 genes.

1. 5-Hydroxy-L-Tryptophan Decarboxy-Lyase, EC 4.1.1.28
   5-hydroxy-L-tryptophan + H+ -> CO2 + Serotonin  (cytosol)
   Genes: Eggerthella_lenta_C592.CDS.285_CDS or Eggerthella_lenta_C592.CDS.285

2. 5-Hydroxykynurenamine Decarboxy-Lyase, EC 4.1.1.28
   5-hydroxykynurenine + H+ -> 5-Hydroxykynurenamine + CO2  (cytosol)
   Genes: Eggerthella_lenta_C592.CDS.285 or Eggerthella_lenta_C592.CDS.285_CDS

3. 5-(2-Formylethyl)-4,6-dihydroxypicolinate: NADP+ Oxidoreductase
   5-(beta-Formylethyl)-4,6-dihydroxypicolinate + H2O + NADP+ <-> 5-(beta-Carboxyethyl)-4,6-dihydroxypicolinate + 2 H+ + NADPH  (cytosol)
   Genes: Eggerthella_lenta_C592.CDS.641 or Eggerthella_lenta_C592.CDS.641_CDS

4. 5-(2-Formylethyl)-4,6-dihydroxypicolinate: NAD+ Oxidoreductase
   5-(beta-Formylethyl)-4,6-dihydroxypicolinate + H2O + NAD+ <-> 5-(beta-Carboxyethyl)-4,6-dihydroxypicolinate + 2 H+ + NADH  (cytosol)
   Genes: Eggerthella_lenta_C592.CDS.641_CDS or Eggerthella_lenta_C592.CDS.641

5. Catalase, EC 1.11.1.6
   2 3-hydroxyanthranilate + 4 O2 -> Cinnavalininate + 2 Hydrogen peroxide + 4 H+ + 2 superoxide  (cytosol)
   Genes: Eggerthella_lenta_C592.CDS.3283 or Eggerthella_lenta_C592.CDS.3283_CDS

6. tryptophan synthase (indoleglycerol phosphate), EC 4.2.1.20
   C-(3-Indolyl)-glycerol 3-phosphate + L-serine -> Glyceraldehyde 3-phosphate + H2O + L-tryptophan  (cytosol)
   Genes: Eggerthella_lenta_C592.CDS.1210_CDS or Eggerthella_lenta_C592.CDS.1210

7. (1S,2R)-1-C-(indol-3-yl)glycerol 3-phosphate, EC 4.2.1.20
   C-(3-Indolyl)-glycerol 3-phosphate <-> Glyceraldehyde 3-phosphate + Indole  (cytosol)
   Genes: Eggerthella_lenta_C592.CDS.1210_CDS or Eggerthella_lenta_C592.CDS.1210

8. tryptophan synthase (indole), EC 4.2.1.122, 4.2.1.20
   Indole + L-serine -> H2O + L-tryptophan  (cytosol)
   Genes: Eggerthella_lenta_C592.CDS.1210_CDS or Eggerthella_lenta_C592.CDS.1210

9. L-Tryptophan Decarboxy-Lyase, EC 4.1.1.28
   H+ + L-tryptophan -> CO2 + Tryptamine  (cytosol)
   Genes: Eggerthella_lenta_C592.CDS.285_CDS or Eggerthella_lenta_C592.CDS.285

Subsystem: Tryptophan metabolism